Organism: Chlamydomonas reinhardtii
Source: MapMan bin assignment (PLAZA 5.0)

Genes assigned to this bin (1):
- CHLRE_12g497300v5 (uncharacterized protein)

MapMan bin: External stimuli response > drought > stomatal closure signalling > calcium sensor (CAS)
Identifier: 26.5.1.2
Parent bin: External stimuli response > drought > stomatal closure signalling
